Organism: Solanum lycopersicum
Source: MapMan bin assignment (PLAZA 5.0)

Genes assigned to this bin (3):
- LOC101265208 (uncharacterized LOC101265208)
- Solyc03g150121.1
- LOC101246816 (nudix hydrolase 1)

MapMan bin: Coenzyme metabolism > tetrahydrofolate metabolism > pterin biosynthesis > Nudix-type hydrolase
Identifier: 7.5.2.2
Parent bin: Coenzyme metabolism > tetrahydrofolate metabolism > pterin biosynthesis
